MapMan bin: Cell cycle organisation > mitosis and meiosis > sister chromatid separation > cohesin loading > SCC2-SCC4 adherin complex
Species: Oryza brachyantha
Database: MapMan bin assignment (PLAZA 5.0)
Identifier: 13.3.4.2.1
Parent bin: Cell cycle organisation > mitosis and meiosis > sister chromatid separation > cohesin loading
Child terms with annotated genes: Cell cycle organisation > mitosis and meiosis > sister chromatid separation > cohesin loading > SCC2-SCC4 adherin complex > adherin (SCC2) (1); Cell cycle organisation > mitosis and meiosis > sister chromatid separation > cohesin loading > SCC2-SCC4 adherin complex > adherin (SCC4) (1)

Cell cycle organisation > mitosis and meiosis > sister chromatid separation > cohesin loading > SCC2-SCC4 adherin complex > adherin (SCC2) (1):
- LOC102718188 (sister chromatid cohesion protein SCC2)

Cell cycle organisation > mitosis and meiosis > sister chromatid separation > cohesin loading > SCC2-SCC4 adherin complex > adherin (SCC4) (1):
- OB04G16330
